Organism: Lachnobacterium bovis. Proteins placed by automatic annotation (unreviewed entries).

Sub-pathway: L-threonine from L-aspartate
Step 1 of 5: aspartate kinase (EC 2.7.2.4). Genes: SAMN02910429_00949 (A0A1H9RPH5)
  L-aspartate + ATP = 4-phospho-L-aspartate + ADP [RHEA:23776]
Step 3 of 5: homoserine dehydrogenase (EC 1.1.1.3). Genes: SAMN02910429_00039 (A0A1H9P0P0)
  L-homoserine + NADP(+) = L-aspartate 4-semialdehyde + NADPH + H(+) [RHEA:15761]

Pathway: L-threonine biosynthesis (amino-acid biosynthesis) in Lachnobacterium bovis.
